# Lus10023822.g targets

Organism: Linum usitatissimum
Source: PlantRegMap

Targets with a motif in a conserved element (90):
Lus10000891.g, Lus10013136.g, Lus10012229.g, Lus10042650.g, Lus10005948.g, Lus10003599.g, Lus10015704.g, Lus10013579.g, Lus10009149.g, Lus10039151.g, Lus10009717.g, Lus10005951.g, Lus10003859.g, Lus10041326.g, Lus10036714.g, Lus10004617.g, Lus10009679.g, Lus10026846.g, Lus10008393.g, Lus10006579.g, Lus10026688.g, Lus10002454.g, Lus10022418.g, Lus10006458.g, Lus10031735.g,
Lus10011524.g, Lus10021838.g, Lus10024662.g, Lus10010505.g, Lus10034496.g, Lus10019298.g, Lus10008297.g, Lus10039934.g, Lus10042557.g, Lus10018364.g, Lus10006403.g, Lus10032754.g, Lus10026698.g, Lus10036297.g, Lus10041044.g, Lus10015721.g, Lus10035148.g, Lus10012240.g, Lus10036855.g, Lus10006791.g, Lus10040356.g, Lus10005279.g, Lus10015764.g, Lus10016195.g, Lus10006610.g,
Lus10037387.g, Lus10013960.g, Lus10001852.g, Lus10019047.g, Lus10002792.g, Lus10014562.g, Lus10023994.g, Lus10027958.g, Lus10034472.g, Lus10002208.g, Lus10019002.g, Lus10034106.g, Lus10010196.g, Lus10034038.g, Lus10006728.g, Lus10023703.g, Lus10024472.g, Lus10021270.g, Lus10016610.g, Lus10005886.g, Lus10029021.g, Lus10009532.g, Lus10031953.g, Lus10029491.g, Lus10023474.g,
Lus10020627.g, Lus10023206.g, Lus10028495.g, Lus10019902.g, Lus10002752.g, Lus10029875.g, Lus10036303.g, Lus10027671.g, Lus10001763.g, Lus10023702.g, Lus10004626.g, Lus10025087.g, Lus10020225.g, Lus10029351.g, Lus10029448.g
